Pathway: Sulfur metabolism - Methanosarcina hadiensis
KEGG pathway mhab00920
Organism: Methanosarcina hadiensis (Prokaryotes > Archaea > Methanobacteriota > Methanosarcina)
Derived from the reference map by orthology, which does not show that the pathway is active here.
Only part of this genome's gene assignments is listed here.
Class: Metabolism > Energy metabolism

Sulfur is an essential element for life and the metabolism of organic sulfur compounds plays an important role in the global sulfur cycle. Sulfur occurs in various oxidation states ranging from +6 in sulfate to -2 in sulfide (H2S). Sulfate reduction can occur in both an energy consuming assimilatory pathway and an energy producing dissimilatory pathway. The assimilatory pathway, which is found in a wide range of organisms, produces reduced sulfur compounds for the biosynthesis of S-containing amino acids and does not lead to direct excretion of sulfide. In the dissimilatory pathway, which is restricted to obligatory anaerobic bacterial and archaeal lineages, sulfate (or sulfur) is the terminal electron acceptor of the respiratory chain producing large quantities of inorganic sulfide. Both pathways start from the activation of sulfate by reaction with ATP to form adenylyl sulfate (APS). In the assimilatory pathway APS is converted to 3'-phosphoadenylyl sulfate (PAPS) and then reduced to sulfite, and sulfite is further reduced to sulfide by the assimilatory sulfite reductase. In the dissimilatory pathway APS is directly reduced to sulfite, and sulfite is further reduced to sulfide by the dissimilatory sulfite reductase. The capacity for oxidation of sulfur is quite widespread among bacteria and archaea, comprising phototrophs and chemolithoautotrophs. The SOX (sulfur-oxidation) system is a well-known sulfur oxidation pathway and is found in both photosynthetic and non-photosynthetic sulfur-oxidizing bacteria. Green sulfur bacteria and purple sulfur bacteria carry out anoxygenic photosynthesis with reduced sulfur compounds such as sulfide and elemental sulfur, as well as thiosulfate (in some species with the SOX system), as the electron donor for photoautotrophic growth. In some chemolithoautotrophic sulfur oxidizers (such as Thiobacillus denitrificans), it has been suggested that dissimilatory sulfur reduction enzymes operate in the reverse direction, forming a sulfur oxidation pathway from sulfite to APS and then to sulfate.

Cysteine biosynthesis, serine => cysteine (module M00021, complete in this genome)
1. L-Serine => O-Acetyl-L-serine. L-Serine + Acetyl-CoA <=> O-Acetyl-L-serine + CoA (R00586, EC 2.3.1.30). Catalysed by serine O-acetyltransferase: RSJ42_05535.
2. O-Acetyl-L-serine + Hydrogen sulfide => L-Cysteine. O-Acetyl-L-serine + Hydrogen sulfide <=> L-Cysteine + Acetate (R00897, EC 2.5.1.47). Catalysed by cysteine synthase: cysK (RSJ42_05275), cysK (RSJ42_06350).

Modules complete in this genome
* Cysteine biosynthesis, serine => cysteine (M00021)
